Organism: Camellia sinensis var. sinensis. Proteins placed by automatic annotation (unreviewed entries).

Member: phosphoenolpyruvate carboxykinase (ATP) (EC 4.1.1.49). Genes: TEA_023633 (A0A4S4DFM3), TEA_013908 (A0A4S4E7V3)
  oxaloacetate + ATP = phosphoenolpyruvate + ADP + CO2 [RHEA:18617]

Pathway: gluconeogenesis (carbohydrate biosynthesis) in Camellia sinensis var. sinensis.
